Mycobacterium intracellulare ATCC 13950

Carbohydrate-active enzymes of this genome, by CAZy family (locus or protein name [GenBank protein]).
Taxonomy ID: 487521
Lineage: cellular organisms; Bacteria; Bacillati; Actinomycetota; Actinomycetes; Mycobacteriales; Mycobacteriaceae; Mycobacterium; Mycobacterium avium complex (MAC); Mycobacterium intracellulare
Glycoside Hydrolases (GH) in 40 proteins; GlycosylTransferases (GT) in 51 proteins; Carbohydrate Esterases (CE) in 19 proteins; Carbohydrate-Binding Modules (CBM) in 4 proteins

GH3
  OCU_49060 [AFC46125.1]
  OCU_48260 [AFC46045.1]
GH5
  OCU_02930 [AFC41513.1]
  OCU_22260 [AFC43445.1]
GH6
  OCU_02890 [AFC41509.1]
GH13
  OCU_16300 [AFC42849.1]
  OCU_17800 (fragment) [AFC42999.1]
  OCU_26570 [AFC43876.1]
  OCU_30460 [AFC44265.1]
  OCU_30470 (probable fragment) [AFC44266.1]
  OCU_50090 [AFC46228.1]
GH15
  OCU_18580 [AFC43077.1]
  OCU_29280 [AFC44147.1]
GH16
  OCU_25770 [AFC43796.1]
  OCU_47440 [AFC45963.1]
GH38
  OCU_43820 [AFC45601.1]
GH57
  OCU_37070 [AFC44926.1]
GH65
  OCU_42100 [AFC45429.1]
GH76
  OCU_46710 [AFC45890.1]
GH77
  OCU_27530 [AFC43972.1]
GH92
  OCU_44170 [AFC45636.1]
GH172
  OCU_03280 [AFC41548.1]
GH178
  OCU_25700 [AFC43789.1]
GH183
  OCU_09130 [AFC42133.1]
  OCU_03550 [AFC41575.1]
  OCU_02920 [AFC41512.1]
GHnc
  OCU_05940 [AFC41814.1]
  OCU_08710 [AFC42091.1]
  OCU_10520 [AFC42271.1]
  OCU_12740 [AFC42493.1]
  OCU_18020 [AFC43021.1]
  OCU_26380 [AFC43857.1]
  OCU_51190 [AFC46338.1]
  OCU_36420 [AFC44861.1]
  OCU_17350 [AFC42954.1]
  OCU_25010 [AFC43720.1]
  OCU_25670 [AFC43786.1]
GT1
  OCU_31040 [AFC44323.1]
  OCU_31090 [AFC44328.1]
  OCU_10160 (fragment) [AFC42236.1]
  OCU_31080 (fragment) [AFC44327.1]
  OCU_34640 [AFC44683.1]
  OCU_11290 (fragment) [AFC42348.1]
  OCU_25590 [AFC43778.1]
  OCU_37260 [AFC44945.1]
GT2
  OCU_43420 [AFC45561.1]
  OCU_44680 [AFC45687.1]
  OCU_02190 [AFC41439.1]
  OCU_02480 [AFC41468.1]
  OCU_04400 [AFC41660.1]
  OCU_24270 [AFC43646.1]
  OCU_30870 [AFC44306.1]
  OCU_40790 [AFC45298.1]
  OCU_46180 [AFC45837.1]
  OCU_31000 (fragment) [AFC44319.1]
GT4
  OCU_12620 [AFC42481.1]
  OCU_25680 [AFC43787.1]
  OCU_44440 [AFC45663.1]
  OCU_33140 [AFC44533.1]
  OCU_07490 [AFC41969.1]
  OCU_10100 (fragment) [AFC42230.1]
  OCU_21390 [AFC43358.1]
  OCU_22740 [AFC43493.1]
  OCU_31030 [AFC44322.1]
  OCU_37080 [AFC44927.1]
  OCU_39090 [AFC45128.1]
  OCU_45280 [AFC45747.1]
  OCU_48570 [AFC46076.1]
GT20
  OCU_05800 [AFC41800.1]
GT28
  OCU_23040 (probable fragment) [AFC43523.1]
GT35
  OCU_16320 (probable fragment) [AFC42851.1]
GT39
  OCU_09990 [AFC42219.1]
GT51
  OCU_00670 [AFC41287.1]
  OCU_03970 [AFC41617.1]
GT53
  OCU_02360 [AFC41456.1]
  OCU_02350 [AFC41455.1]
  OCU_02400 [AFC41460.1]
GT81
  OCU_12580 [AFC42477.1]
GT83
  OCU_29720 [AFC44191.1]
  OCU_47430 [AFC45962.1]
GT85
  OCU_02410 [AFC41461.1]
GT87
  OCU_22810 (probable fragment) [AFC43500.1]
  OCU_12050 [AFC42424.1]
GT89
  OCU_02220 [AFC41442.1]
GT119
  OCU_00190 [AFC41239.1]
  OCU_23030 [AFC43522.1]
GTnc+GT4
  OCU_10180 [AFC42238.1]
CE1
  OCU_26350 (FbpB) [BAA03981.1]
  α-antigen [BAA03243.1]
  OCU_02240 [AFC41444.1]
  OCU_02230 [AFC41443.1]
  OCU_50060 [AFC46225.1]
CE4
  OCU_11220 [AFC42341.1]
CE5
  OCU_21710 [AFC43390.1]
  OCU_03340 [AFC41554.1]
  OCU_25160 [AFC43735.1]
  OCU_25210 [AFC43740.1]
  OCU_25480 [AFC43767.1]
  OCU_25720 [AFC43791.1]
  OCU_41410 [AFC45360.1]
  OCU_42600 [AFC45479.1]
  OCU_42610 (fragment) [AFC45480.1]
  OCU_50460 [AFC46265.1]
CE9
  OCU_41650 [AFC45384.1]
CE14
  OCU_11100 [AFC42329.1]
  OCU_12170 [AFC42436.1]
CBM2
  OCU_25070 [AFC43726.1]
CBM48+GH13
  OCU_16290 [AFC42848.1]
  OCU_30450 [AFC44264.1]
  OCU_39370 [AFC45156.1]